Polyketide sugar unit biosynthesis - Paracoccus seriniphilus
KEGG pathway psew00523
Organism: Paracoccus seriniphilus (Prokaryotes > Bacteria > Alphaproteobacteria > Paracoccus)
Projected from a reference pathway through KEGG orthologs, so not all of it need apply to this organism.
Class: Metabolism > Metabolism of terpenoids and polyketides

## dTDP-L-Rha biosynthesis, Glc-1P => dTDP-L-Rha (module M00793, complete in this genome)
Step 1: D-Glucose 1-phosphate => dTDP-glucose. dTTP + D-Glucose 1-phosphate <=> Diphosphate + dTDP-glucose (R02328, EC 2.7.7.24). Catalysed by glucose-1-phosphate thymidylyltransferase: rfbA (JHW44_01885).
Step 2: dTDP-glucose => dTDP-4-oxo-6-deoxy-D-glucose. dTDP-glucose <=> dTDP-4-oxo-6-deoxy-D-glucose + H2O (R06513, EC 4.2.1.46). Catalysed by dTDP-glucose 4,6-dehydratase: rfbB (JHW44_01875).
Step 3: dTDP-4-oxo-6-deoxy-D-glucose <=> dTDP-4-dehydro-beta-L-rhamnose (R06514, EC 5.1.3.13). Catalysed by dTDP-4-dehydrorhamnose 3,5-epimerase: rfbC (JHW44_01870).
Step 4: dTDP-4-dehydro-beta-L-rhamnose => dTDP-L-rhamnose. dTDP-L-rhamnose + NADP+ <=> dTDP-4-dehydro-beta-L-rhamnose + NADPH + H+ (R02777, EC 1.1.1.133). Catalysed by dTDP-4-dehydrorhamnose reductase: rfbD (JHW44_01880).

## Compounds on the reference map, across all species
D-Glucose 1-phosphate; dTDP-4-dehydro-beta-L-rhamnose; dTDP-glucose; dTDP-6-deoxy-beta-L-talose; dTDP-L-rhamnose; dTDP-4-amino-4,6-dideoxy-D-glucose; dTDP-D-glucuronate; dTDP-3,4-dioxo-2,6-dideoxy-D-glucose; dTDP-D-fucose; dTDP-4-dimethylamino-4,6-dideoxy-5-C-methyl-D-allose; dTDP-4-oxo-5-C-methyl-L-rhamnose; dTDP-4-amino-4,6-dideoxy-5-C-methyl-D-allose; dTDP-4-oxo-6-deoxy-D-glucose; dTDP-3-oxo-6-deoxy-D-glucose; dTDP-3-oxo-4,6-dideoxy-D-glucose; dTDP-3-amino-3,4,6-trideoxy-D-glucose; dTDP-D-desosamine; dTDP-6-deoxy-D-allose; dTDP-3-methyl-4-oxo-2,6-dideoxy-L-allose; dTDP-L-mycarose; Maltol; dTDP-L-megosamine; dTDP-L-olivose; dTDP-L-oleandrose; dTDP-4-oxo-2,6-dideoxy-D-glucose; dTDP-3-amino-3,6-dideoxy-D-glucose; dTDP-4-oxo-6-deoxy-D-allose; dTDP-4-oxo-2,6-dideoxy-L-mannose; dTDP-4-oxo-2,6-dideoxy-D-allose; dTDP-D-mycaminose; dTDP-3-amino-2,3,6-trideoxy-4-keto-D-glucose; dTDP-5-dimethyl-L-lyxose; dTDP-3-oxo-2,6-dideoxy-D-glucose; dTDP-2,6-dideoxy-D-kanosamine; dTDP-D-angolosamine; dTDP-4-oxo-2,3,6-trideoxy-D-glucose; dTDP-4-amino-2,3,4,6-tetradeoxy-D-glucose; dTDP-D-forosamine; dTDP-3-methyl-4-oxo-2,6-dideoxy-D-glucose; dTDP-3-amino-3,6-dideoxy-alpha-D-galactopyranose; dTDP-3-dimethylamino-3,6-dideoxy-alpha-D-galactopyranose; dTDP-3-dehydro-6-deoxy-alpha-D-galactopyranose; dTDP-3-acetamido-3,6-dideoxy-alpha-D-galactopyranose; dTDP-alpha-D-fucofuranose; dTDP-3-O-methyl-4-oxo-2,6-dideoxy-L-mannose; dTDP-3-N,N-dimethylamino-2,3,6-trideoxy-4-keto-D-glucose; dTDP-3-N,N-dimethylamino-4-oxo-2,3,6-trideoxy-L-allose; dTDP-4-hydroxyamino-4,6-dideoxy-alpha-D-glucose; dTDP-4-deoxy-4-thio-alpha-D-digitoxose; dTDP-3-O-methyl-beta-L-rhamnose; dTDP-4-oxo-alpha-D-xylose; dTDP-4-oxo-2-deoxy-alpha-D-pentos-2-ene; dTDP-4-oxo-2-deoxy-beta-L-xylose; dTDP-4-amino-2,4-dideoxy-beta-L-xylose; dTDP-4-methylamino-2,4-dideoxy-beta-L-xylose; dTDP-4-ethylamino-3-O-methyl-2,4-dideoxy-L-threo-pentopyranose; dTDP-3-methyl-4-oxo-alpha-D-ribopyranose; dTDP-madurosamine

## Modules complete in this genome
  dTDP-L-Rha biosynthesis, Glc-1P => dTDP-L-Rha (M00793)

## Related pathways
  Novobiocin biosynthesis; Amino sugar and nucleotide sugar metabolism; Streptomycin biosynthesis
